LOC106323014 targets (part 2 of 3)
Brassica oleracea, PlantRegMap

Genes with the motif in their promoter, continued:
LOC106309713, LOC106309751, LOC106309756, LOC106309767, LOC106309778, LOC106309783, LOC106309786, LOC106309790, LOC106309792, LOC106309799, LOC106309802, LOC106309814, LOC106309825, LOC106309835, LOC106309849, LOC106309856, LOC106309866, LOC106309939, LOC106309950, LOC106309972, LOC106309980, LOC106309988, LOC106309992, LOC106310016, LOC106310044,
LOC106310059, LOC106310062, LOC106310066, LOC106310067, LOC106310068, LOC106310069, LOC106310071, LOC106310073, LOC106310086, LOC106310091, LOC106310092, LOC106310100, LOC106310121, LOC106310126, LOC106310129, LOC106310134, LOC106310143, LOC106310153, LOC106310168, LOC106310169, LOC106310185, LOC106310191, LOC106310224, LOC106310225, LOC106310250,
LOC106310275, LOC106310281, LOC106310320, LOC106310327, LOC106310343, LOC106310350, LOC106310358, LOC106310364, LOC106310376, LOC106310384, LOC106310394, LOC106310397, LOC106310409, LOC106310430, LOC106310431, LOC106310439, LOC106310481, LOC106310491, LOC106310500, LOC106310514, LOC106310523, LOC106310531, LOC106310538, LOC106310555, LOC106310558,
LOC106310566, LOC106310592, LOC106310595, LOC106310613, LOC106310644, LOC106310650, LOC106310652, LOC106310667, LOC106310686, LOC106310698, LOC106310705, LOC106310744, LOC106310755, LOC106310767, LOC106310782, LOC106310790, LOC106310793, LOC106310794, LOC106310796, LOC106310843, LOC106310857, LOC106310869, LOC106310875, LOC106310892, LOC106310924,
LOC106310925, LOC106310930, LOC106310939, LOC106310983, LOC106310989, LOC106310994, LOC106310995, LOC106311002, LOC106311017, LOC106311062, LOC106311074, LOC106311104, LOC106311150, LOC106311205, LOC106311250, LOC106311260, LOC106311262, LOC106311267, LOC106311270, LOC106311277, LOC106311280, LOC106311286, LOC106311288, LOC106311297, LOC106311322,
LOC106311327, LOC106311342, LOC106311347, LOC106311356, LOC106311363, LOC106311378, LOC106311380, LOC106311389, LOC106311403, LOC106311406, LOC106311411, LOC106311412, LOC106311423, LOC106311433, LOC106311454, LOC106311473, LOC106311474, LOC106311481, LOC106311485, LOC106311487, LOC106311488, LOC106311500, LOC106311514, LOC106311515, LOC106311518,
LOC106311519, LOC106311522, LOC106311547, LOC106311558, LOC106311559, LOC106311561, LOC106311565, LOC106311567, LOC106311573, LOC106311580, LOC106311587, LOC106311589, LOC106311603, LOC106311616, LOC106311629, LOC106311632, LOC106311653, LOC106311656, LOC106311688, LOC106311702, LOC106311706, LOC106311715, LOC106311716, LOC106311721, LOC106311723,
LOC106311730, LOC106311735, LOC106311741, LOC106311826, LOC106311831, LOC106311842, LOC106311855, LOC106311858, LOC106311867, LOC106311868, LOC106311884, LOC106311926, LOC106311933, LOC106311936, LOC106311941, LOC106311943, LOC106311973, LOC106311974, LOC106311981, LOC106311993, LOC106311994, LOC106312006, LOC106312010, LOC106312030, LOC106312033,
LOC106312037, LOC106312047, LOC106312058, LOC106312089, LOC106312095, LOC106312107, LOC106312110, LOC106312129, LOC106312145, LOC106312153, LOC106312155, LOC106312162, LOC106312173, LOC106312191, LOC106312192, LOC106312200, LOC106312203, LOC106312231, LOC106312233, LOC106312249, LOC106312251, LOC106312255, LOC106312256, LOC106312262, LOC106312263,
LOC106312266, LOC106312286, LOC106312289, LOC106312293, LOC106312300, LOC106312301, LOC106312325, LOC106312341, LOC106312380, LOC106312404, LOC106312414, LOC106312423, LOC106312437, LOC106312438, LOC106312441, LOC106312453, LOC106312457, LOC106312460, LOC106312463, LOC106312465, LOC106312472, LOC106312480, LOC106312515, LOC106312517, LOC106312518,
LOC106312531, LOC106312536, LOC106312543, LOC106312550, LOC106312555, LOC106312579, LOC106312581, LOC106312590, LOC106312610, LOC106312615, LOC106312635, LOC106312637, LOC106312640, LOC106312655, LOC106312656, LOC106312657, LOC106312667, LOC106312702, LOC106312705, LOC106312708, LOC106312727, LOC106312762, LOC106312774, LOC106312780, LOC106312790,
LOC106312800, LOC106312809, LOC106312812, LOC106312817, LOC106312834, LOC106312835, LOC106312859, LOC106312860, LOC106312871, LOC106312874, LOC106312891, LOC106312915, LOC106312931, LOC106312934, LOC106312942, LOC106312948, LOC106312962, LOC106312971, LOC106312994, LOC106313008, LOC106313058, LOC106313064, LOC106313071, LOC106313083, LOC106313139,
LOC106313147, LOC106313162, LOC106313189, LOC106313193, LOC106313196, LOC106313207, LOC106313218, LOC106313229, LOC106313251, LOC106313256, LOC106313257, LOC106313258, LOC106313267, LOC106313292, LOC106313297, LOC106313301, LOC106313339, LOC106313344, LOC106313350, LOC106313380, LOC106313381, LOC106313392, LOC106313401, LOC106313415, LOC106313418,
LOC106313426, LOC106313450, LOC106313507, LOC106313512, LOC106313521, LOC106313537, LOC106313538, LOC106313547, LOC106313551, LOC106313562, LOC106313564, LOC106313569, LOC106313572, LOC106313575, LOC106313610, LOC106313612, LOC106313628, LOC106313634, LOC106313648, LOC106313653, LOC106313664, LOC106313671, LOC106313690, LOC106313691, LOC106313700,
LOC106313710, LOC106313742, LOC106313746, LOC106313772, LOC106313786, LOC106313805, LOC106313806, LOC106313826, LOC106313842, LOC106313881, LOC106313887, LOC106313902, LOC106313925, LOC106313933, LOC106313951, LOC106313963, LOC106313974, LOC106314000, LOC106314034, LOC106314052, LOC106314057, LOC106314070, LOC106314073, LOC106314074, LOC106314075,
LOC106314091, LOC106314094, LOC106314109, LOC106314111, LOC106314117, LOC106314121, LOC106314125, LOC106314128, LOC106314130, LOC106314136, LOC106314145, LOC106314149, LOC106314155, LOC106314172, LOC106314179, LOC106314207, LOC106314217, LOC106314226, LOC106314229, LOC106314238, LOC106314247, LOC106314255, LOC106314270, LOC106314281, LOC106314283,
LOC106314312, LOC106314338, LOC106314355, LOC106314372, LOC106314377, LOC106314381, LOC106314414, LOC106314441, LOC106314448, LOC106314475, LOC106314484, LOC106314486, LOC106314502, LOC106314514, LOC106314547, LOC106314570, LOC106314580, LOC106314588, LOC106314599, LOC106314621, LOC106314626, LOC106314636, LOC106314644, LOC106314668, LOC106314669,
LOC106314671, LOC106314672, LOC106314683, LOC106314696, LOC106314708, LOC106314715, LOC106314742, LOC106314748, LOC106314752, LOC106314760, LOC106314764, LOC106314765, LOC106314770, LOC106314779, LOC106314785, LOC106314791, LOC106314804, LOC106314805, LOC106314814, LOC106314819, LOC106314835, LOC106314838, LOC106314843, LOC106314848, LOC106314862,
LOC106314863, LOC106314868, LOC106314875, LOC106314876, LOC106314883, LOC106314890, LOC106314900, LOC106314917, LOC106314927, LOC106314933, LOC106314937, LOC106314955, LOC106314974, LOC106314981, LOC106314986, LOC106314987, LOC106314990, LOC106314993, LOC106315005, LOC106315009, LOC106315017, LOC106315023, LOC106315024, LOC106315025, LOC106315031,
LOC106315034, LOC106315045, LOC106315046, LOC106315053, LOC106315056, LOC106315068, LOC106315090, LOC106315106, LOC106315116, LOC106315125, LOC106315128, LOC106315133, LOC106315136, LOC106315152, LOC106315163, LOC106315174, LOC106315177, LOC106315181, LOC106315183, LOC106315194, LOC106315196, LOC106315197, LOC106315199, LOC106315209, LOC106315211,
LOC106315213, LOC106315220, LOC106315229, LOC106315238, LOC106315253, LOC106315272, LOC106315284, LOC106315294, LOC106315298, LOC106315302, LOC106315307, LOC106315317, LOC106315318, LOC106315319, LOC106315335, LOC106315362, LOC106315373, LOC106315379, LOC106315398, LOC106315400, LOC106315406, LOC106315411, LOC106315420, LOC106315439, LOC106315447,
LOC106315475, LOC106315482, LOC106315487, LOC106315509, LOC106315522, LOC106315537, LOC106315547, LOC106315570, LOC106315577, LOC106315603, LOC106315608, LOC106315613, LOC106315614, LOC106315638, LOC106315644, LOC106315646, LOC106315649, LOC106315663, LOC106315668, LOC106315704, LOC106315726, LOC106315727, LOC106315729, LOC106315736, LOC106315743,
LOC106315744, LOC106315748, LOC106315756, LOC106315768, LOC106315773, LOC106315782, LOC106315786, LOC106315798, LOC106315799, LOC106315803, LOC106315809, LOC106315811, LOC106315813, LOC106315818, LOC106315836, LOC106315848, LOC106315869, LOC106315884, LOC106315890, LOC106315907, LOC106315918, LOC106315922, LOC106315926, LOC106315945, LOC106315946,
LOC106315949, LOC106315959, LOC106315971, LOC106315979, LOC106316022, LOC106316026, LOC106316047, LOC106316052, LOC106316064, LOC106316069, LOC106316073, LOC106316078, LOC106316092, LOC106316094, LOC106316111, LOC106316126, LOC106316129, LOC106316133, LOC106316148, LOC106316153, LOC106316161, LOC106316163, LOC106316177, LOC106316205, LOC106316208,
LOC106316272, LOC106316299, LOC106316302, LOC106316326, LOC106316344, LOC106316350, LOC106316351, LOC106316364, LOC106316387, LOC106316398, LOC106316402, LOC106316424, LOC106316429, LOC106316432, LOC106316433, LOC106316452, LOC106316486, LOC106316530, LOC106316534, LOC106316564, LOC106316598, LOC106316613, LOC106316631, LOC106316653, LOC106316661,
LOC106316683, LOC106316702, LOC106316713, LOC106316723, LOC106316741, LOC106316786, LOC106316791, LOC106316800, LOC106316802, LOC106316808, LOC106316810, LOC106316822, LOC106316830, LOC106316838, LOC106316856, LOC106316906, LOC106316929, LOC106316957, LOC106316964, LOC106316978, LOC106316995, LOC106317000, LOC106317005, LOC106317008, LOC106317017,
LOC106317027, LOC106317063, LOC106317067, LOC106317074, LOC106317120, LOC106317131, LOC106317164, LOC106317183, LOC106317188, LOC106317210, LOC106317213, LOC106317220, LOC106317224, LOC106317237, LOC106317246, LOC106317253, LOC106317257, LOC106317259, LOC106317261, LOC106317269, LOC106317277, LOC106317288, LOC106317290, LOC106317311, LOC106317321,
LOC106317343, LOC106317371, LOC106317381, LOC106317385, LOC106317394, LOC106317402, LOC106317408, LOC106317412, LOC106317468, LOC106317469, LOC106317499, LOC106317517, LOC106317520, LOC106317522, LOC106317536, LOC106317543, LOC106317545, LOC106317556, LOC106317560, LOC106317575, LOC106317584, LOC106317591, LOC106317607, LOC106317626, LOC106317627,
LOC106317628, LOC106317632, LOC106317633, LOC106317636, LOC106317656, LOC106317661, LOC106317673, LOC106317712, LOC106317718, LOC106317722, LOC106317724, LOC106317726, LOC106317731, LOC106317735, LOC106317741, LOC106317742, LOC106317743, LOC106317750, LOC106317754, LOC106317773, LOC106317783, LOC106317818, LOC106317834, LOC106317836, LOC106317851,
LOC106317855, LOC106317870, LOC106317875, LOC106317890, LOC106317892, LOC106317893, LOC106317895, LOC106317900, LOC106317903, LOC106317905, LOC106317907, LOC106317913, LOC106317918, LOC106317923, LOC106317924, LOC106317925, LOC106317926, LOC106317935, LOC106317951, LOC106317974, LOC106317977, LOC106317981, LOC106317991, LOC106318001, LOC106318013,
LOC106318014, LOC106318015, LOC106318016, LOC106318017, LOC106318021, LOC106318035, LOC106318036, LOC106318045, LOC106318072, LOC106318079, LOC106318085, LOC106318097, LOC106318099, LOC106318115, LOC106318118, LOC106318124, LOC106318126, LOC106318146, LOC106318158, LOC106318162, LOC106318170, LOC106318175, LOC106318189, LOC106318212, LOC106318214,
LOC106318215, LOC106318229, LOC106318231, LOC106318232, LOC106318240, LOC106318241, LOC106318242, LOC106318250, LOC106318258, LOC106318264, LOC106318275, LOC106318280, LOC106318284, LOC106318295, LOC106318298, LOC106318300, LOC106318313, LOC106318319, LOC106318337, LOC106318350, LOC106318354, LOC106318362, LOC106318375, LOC106318376, LOC106318402,
LOC106318413, LOC106318418, LOC106318422, LOC106318439, LOC106318459, LOC106318466, LOC106318487, LOC106318493, LOC106318516, LOC106318517, LOC106318519, LOC106318521, LOC106318523, LOC106318524, LOC106318525, LOC106318539, LOC106318540, LOC106318549, LOC106318550, LOC106318567, LOC106318575, LOC106318584, LOC106318592, LOC106318595, LOC106318596,
LOC106318619, LOC106318628, LOC106318643, LOC106318651, LOC106318654, LOC106318656, LOC106318678, LOC106318680, LOC106318687, LOC106318690, LOC106318702, LOC106318710, LOC106318714, LOC106318720, LOC106318739, LOC106318746, LOC106318748, LOC106318757, LOC106318762, LOC106318770, LOC106318787, LOC106318791, LOC106318824, LOC106318831, LOC106318844,
LOC106318858, LOC106318864, LOC106318865, LOC106318867, LOC106318871, LOC106318875, LOC106318887, LOC106318894, LOC106318912, LOC106318914, LOC106318924, LOC106318932, LOC106318934, LOC106318935, LOC106318936, LOC106318947, LOC106318960, LOC106318965, LOC106318977, LOC106318979, LOC106318986, LOC106318991, LOC106318994, LOC106318998, LOC106319012,
LOC106319015, LOC106319020, LOC106319021, LOC106319030, LOC106319034, LOC106319036, LOC106319043, LOC106319051, LOC106319083, LOC106319087, LOC106319092, LOC106319125, LOC106319134, LOC106319139, LOC106319150, LOC106319168, LOC106319178, LOC106319182, LOC106319205, LOC106319210, LOC106319212, LOC106319216, LOC106319226, LOC106319258, LOC106319261,
LOC106319267, LOC106319268, LOC106319273, LOC106319282, LOC106319298, LOC106319303, LOC106319312, LOC106319316, LOC106319319, LOC106319320, LOC106319333, LOC106319342, LOC106319346, LOC106319362, LOC106319367, LOC106319385, LOC106319426, LOC106319443, LOC106319451, LOC106319456, LOC106319477, LOC106319480, LOC106319494, LOC106319513, LOC106319515,
LOC106319522, LOC106319527, LOC106319549, LOC106319554, LOC106319555, LOC106319570, LOC106319573, LOC106319575, LOC106319589, LOC106319609, LOC106319619, LOC106319647, LOC106319658, LOC106319691, LOC106319698, LOC106319706, LOC106319707, LOC106319717, LOC106319729, LOC106319750, LOC106319755, LOC106319758, LOC106319764, LOC106319770, LOC106319781,
LOC106319782, LOC106319788, LOC106319789, LOC106319801, LOC106319836, LOC106319843, LOC106319849, LOC106319861, LOC106319889, LOC106319893, LOC106319942, LOC106319951, LOC106319954, LOC106319968, LOC106319972, LOC106319998, LOC106320021, LOC106320034, LOC106320037, LOC106320045, LOC106320051, LOC106320073, LOC106320082, LOC106320083, LOC106320091,
LOC106320094, LOC106320098, LOC106320108, LOC106320118, LOC106320120, LOC106320141, LOC106320154, LOC106320174, LOC106320183, LOC106320189, LOC106320190, LOC106320196, LOC106320201, LOC106320203, LOC106320204, LOC106320211, LOC106320214, LOC106320215, LOC106320222, LOC106320228, LOC106320239, LOC106320240, LOC106320242, LOC106320248, LOC106320250,
LOC106320254, LOC106320256, LOC106320264, LOC106320282, LOC106320293, LOC106320302, LOC106320321, LOC106320339, LOC106320345, LOC106320353, LOC106320354, LOC106320355, LOC106320357, LOC106320359, LOC106320360, LOC106320363, LOC106320372, LOC106320385, LOC106320393, LOC106320396, LOC106320410, LOC106320422, LOC106320423, LOC106320431, LOC106320447,
LOC106320449, LOC106320451, LOC106320462, LOC106320464, LOC106320481, LOC106320483, LOC106320488, LOC106320497, LOC106320508, LOC106320516, LOC106320527, LOC106320537, LOC106320547, LOC106320552, LOC106320560, LOC106320563, LOC106320566, LOC106320578, LOC106320587, LOC106320594, LOC106320619, LOC106320620, LOC106320625, LOC106320639, LOC106320646,
LOC106320647, LOC106320653, LOC106320654, LOC106320663, LOC106320664, LOC106320667, LOC106320679, LOC106320684, LOC106320705, LOC106320716, LOC106320738, LOC106320753, LOC106320765, LOC106320781, LOC106320785, LOC106320786, LOC106320791, LOC106320793, LOC106320796, LOC106320817, LOC106320823, LOC106320828, LOC106320842, LOC106320844, LOC106320869,
LOC106320882, LOC106320888, LOC106320894, LOC106320896, LOC106320902, LOC106320948, LOC106320956, LOC106320957, LOC106320980, LOC106320990, LOC106320998, LOC106321019, LOC106321027, LOC106321036, LOC106321038, LOC106321042, LOC106321061, LOC106321086, LOC106321106, LOC106321107, LOC106321118, LOC106321132, LOC106321142, LOC106321144, LOC106321173,
LOC106321189, LOC106321190, LOC106321193, LOC106321206, LOC106321223, LOC106321233, LOC106321234, LOC106321236, LOC106321257, LOC106321266, LOC106321272, LOC106321288, LOC106321303, LOC106321311, LOC106321312, LOC106321338, LOC106321386, LOC106321387, LOC106321402, LOC106321432, LOC106321433, LOC106321448, LOC106321457, LOC106321464, LOC106321471,
LOC106321483, LOC106321495, LOC106321503, LOC106321516, LOC106321525, LOC106321553, LOC106321563, LOC106321606, LOC106321609, LOC106321610, LOC106321627, LOC106321636, LOC106321637, LOC106321648, LOC106321672, LOC106321685, LOC106321694, LOC106321780, LOC106321793, LOC106321802, LOC106321803, LOC106321807, LOC106321809, LOC106321815, LOC106321854,
LOC106321859, LOC106321860, LOC106321863, LOC106321884, LOC106321901, LOC106321935, LOC106321975, LOC106322088, LOC106322096, LOC106322115, LOC106322165, LOC106322166, LOC106322197, LOC106322215, LOC106322228, LOC106322238, LOC106322243, LOC106322244, LOC106322254, LOC106322302, LOC106322327, LOC106322338, LOC106322342, LOC106322345, LOC106322378,
LOC106322428, LOC106322430, LOC106322445, LOC106322447, LOC106322472, LOC106322473, LOC106322481, LOC106322497, LOC106322516, LOC106322534, LOC106322555, LOC106322563, LOC106322579, LOC106322590, LOC106322596, LOC106322608, LOC106322622, LOC106322624, LOC106322625, LOC106322634, LOC106322638, LOC106322669, LOC106322678, LOC106322686, LOC106322694,
LOC106322701, LOC106322702, LOC106322708, LOC106322712, LOC106322721, LOC106322745, LOC106322746, LOC106322764, LOC106322784, LOC106322785, LOC106322796, LOC106322800, LOC106322818, LOC106322823, LOC106322841, LOC106322843, LOC106322847, LOC106322853, LOC106322862, LOC106322896, LOC106322919, LOC106322928, LOC106322967, LOC106323021, LOC106323046,
LOC106323055, LOC106323060, LOC106323074, LOC106323078, LOC106323079, LOC106323109, LOC106323138, LOC106323163, LOC106323164, LOC106323169, LOC106323174, LOC106323178, LOC106323199, LOC106323244, LOC106323249, LOC106323259, LOC106323271, LOC106323281, LOC106323289, LOC106323298, LOC106323301, LOC106323319, LOC106323322, LOC106323327, LOC106323329,
LOC106323374, LOC106323386, LOC106323390, LOC106323391, LOC106323399, LOC106323413, LOC106323415, LOC106323459, LOC106323460, LOC106323473, LOC106323483, LOC106323491, LOC106323522, LOC106323525, LOC106323531, LOC106323552, LOC106323556, LOC106323569, LOC106323578, LOC106323583, LOC106323600, LOC106323606, LOC106323608, LOC106323615, LOC106323629,
LOC106323642, LOC106323652, LOC106323657, LOC106323682, LOC106323688, LOC106323689, LOC106323706, LOC106323717, LOC106323719, LOC106323727, LOC106323737, LOC106323774, LOC106323776, LOC106323779, LOC106323787, LOC106323790, LOC106323795, LOC106323798, LOC106323817, LOC106323818, LOC106323828, LOC106323833, LOC106323859, LOC106323870, LOC106323875,
LOC106323908, LOC106323911, LOC106323915, LOC106323917, LOC106323921, LOC106323926, LOC106323932, LOC106323959, LOC106323964, LOC106323967, LOC106323968, LOC106323974, LOC106323975, LOC106323978, LOC106323983, LOC106323987, LOC106323997, LOC106324012, LOC106324018, LOC106324019, LOC106324021, LOC106324023, LOC106324029, LOC106324042, LOC106324050,
LOC106324061, LOC106324065, LOC106324066, LOC106324071, LOC106324076, LOC106324078, LOC106324079, LOC106324087, LOC106324089, LOC106324091, LOC106324103, LOC106324105, LOC106324108, LOC106324109, LOC106324113, LOC106324119, LOC106324121, LOC106324133, LOC106324136, LOC106324142, LOC106324146, LOC106324147, LOC106324153, LOC106324158, LOC106324160,
LOC106324171, LOC106324178, LOC106324181, LOC106324182, LOC106324191, LOC106324195, LOC106324205, LOC106324213, LOC106324216, LOC106324218, LOC106324226, LOC106324247, LOC106324251, LOC106324257, LOC106324259, LOC106324260, LOC106324263, LOC106324273, LOC106324284, LOC106324287, LOC106324299, LOC106324303, LOC106324306, LOC106324322, LOC106324334,
LOC106324347, LOC106324393, LOC106324400, LOC106324402, LOC106324412, LOC106324424, LOC106324434, LOC106324437, LOC106324450, LOC106324451, LOC106324456, LOC106324464, LOC106324465, LOC106324479, LOC106324487, LOC106324503, LOC106324524, LOC106324525, LOC106324534, LOC106324544, LOC106324547, LOC106324550, LOC106324553, LOC106324557, LOC106324561,
LOC106324562, LOC106324582, LOC106324594, LOC106324596, LOC106324600, LOC106324603, LOC106324605, LOC106324616, LOC106324621, LOC106324646, LOC106324653, LOC106324655, LOC106324677, LOC106324695, LOC106324698, LOC106324733, LOC106324742, LOC106324745, LOC106324746, LOC106324766, LOC106324773, LOC106324785, LOC106324789, LOC106324794, LOC106324811,
LOC106324828, LOC106324839, LOC106324870, LOC106324880, LOC106324882, LOC106324890, LOC106324921, LOC106324933, LOC106324939, LOC106324942, LOC106324950, LOC106324966, LOC106324979, LOC106324993, LOC106325006, LOC106325027, LOC106325041, LOC106325074, LOC106325085, LOC106325114, LOC106325121, LOC106325136, LOC106325137, LOC106325138, LOC106325189,
LOC106325222, LOC106325249, LOC106325254, LOC106325255, LOC106325265, LOC106325287, LOC106325305, LOC106325311, LOC106325332, LOC106325356, LOC106325364, LOC106325372, LOC106325380, LOC106325412, LOC106325417, LOC106325436, LOC106325472, LOC106325478, LOC106325481, LOC106325505, LOC106325515, LOC106325520, LOC106325544, LOC106325556, LOC106325572,
LOC106325584, LOC106325591, LOC106325607, LOC106325645, LOC106325651, LOC106325656, LOC106325669, LOC106325680, LOC106325690, LOC106325695, LOC106325714, LOC106325759, LOC106325767, LOC106325836, LOC106325851, LOC106325863, LOC106325884, LOC106325895, LOC106325922, LOC106325936, LOC106325971, LOC106325991, LOC106326004, LOC106326010, LOC106326013,
LOC106326014, LOC106326037, LOC106326049, LOC106326061, LOC106326064, LOC106326068, LOC106326095, LOC106326118, LOC106326125, LOC106326126, LOC106326148, LOC106326193, LOC106326204, LOC106326206, LOC106326329, LOC106326330, LOC106326343, LOC106326350, LOC106326354, LOC106326355, LOC106326376, LOC106326402, LOC106326409, LOC106326410, LOC106326411,
LOC106326436, LOC106326439, LOC106326449, LOC106326451, LOC106326465, LOC106326487, LOC106326494, LOC106326509, LOC106326553, LOC106326555, LOC106326556, LOC106326558, LOC106326562, LOC106326563, LOC106326565, LOC106326588, LOC106326621, LOC106326668, LOC106326692, LOC106326709, LOC106326712, LOC106326735, LOC106326774, LOC106326797, LOC106326807,
LOC106326814, LOC106326815, LOC106326816, LOC106326833, LOC106326836, LOC106326839, LOC106326842, LOC106326873, LOC106326876, LOC106326880, LOC106326882, LOC106326896, LOC106326932, LOC106326943, LOC106326955, LOC106326960, LOC106326965, LOC106326972, LOC106326975, LOC106326976, LOC106326982, LOC106326986, LOC106326999, LOC106327005, LOC106327015,
LOC106327025, LOC106327037, LOC106327065, LOC106327095, LOC106327098, LOC106327105, LOC106327108, LOC106327128, LOC106327144, LOC106327147, LOC106327163, LOC106327165, LOC106327173, LOC106327179, LOC106327185, LOC106327186, LOC106327189, LOC106327205, LOC106327222, LOC106327249, LOC106327270, LOC106327289, LOC106327291, LOC106327292, LOC106327295,
LOC106327303, LOC106327321, LOC106327329, LOC106327335, LOC106327341, LOC106327368, LOC106327371, LOC106327392, LOC106327412, LOC106327428, LOC106327444, LOC106327459, LOC106327464, LOC106327465, LOC106327497, LOC106327498, LOC106327502, LOC106327504, LOC106327509, LOC106327512, LOC106327517, LOC106327523, LOC106327524, LOC106327554, LOC106327564,
LOC106327592, LOC106327636, LOC106327648, LOC106327660, LOC106327669, LOC106327681, LOC106327684, LOC106327728, LOC106327758, LOC106327759, LOC106327777, LOC106327797, LOC106327808, LOC106327820, LOC106327835, LOC106327848, LOC106327897, LOC106327932, LOC106327949, LOC106327950, LOC106327951, LOC106327955, LOC106327956, LOC106327963, LOC106327972
